MapMan bin: Redox homeostasis > thiol-based redox regulation > methionine sulfoxide reductase activities
Species: Olea europaea
Database: MapMan bin assignment (PLAZA 5.0)
Identifier: 10.4.4
Parent bin: Redox homeostasis > thiol-based redox regulation
Child terms with annotated genes: Redox homeostasis > thiol-based redox regulation > methionine sulfoxide reductase activities > methionine S-enantiomer sulfoxide reductase (MsrA) (2); Redox homeostasis > thiol-based redox regulation > methionine sulfoxide reductase activities > methionine R-enantiomer sulfoxide reductase (MsrB) (3)

Redox homeostasis > thiol-based redox regulation > methionine sulfoxide reductase activities > methionine S-enantiomer sulfoxide reductase (MsrA) (2):
Oeu044189.1, Oeu026429.1

Redox homeostasis > thiol-based redox regulation > methionine sulfoxide reductase activities > methionine R-enantiomer sulfoxide reductase (MsrB) (3):
Oeu008553.1, Oeu044812.1, Oeu050684.1
